A KEGG organism pathway
Organism: Scomber japonicus (chub mackerel) (Eukaryotes > Animals > Fishes > other Teleostei)
The steps and any description are KEGG's general ones. This genome's genes are matched to them by orthology.

[Reactions]
- OPC8-CoA => trans-2-Enoyl-OPC8-CoA. OPC8-CoA + FAD <=> trans-2-Enoyl-OPC8-CoA + FADH2 (R07888, EC 1.3.3.6). Catalysed by acyl-CoA oxidase: acox1 (128368000), acox3 (128384265).
- 3-Oxo-OPC8-CoA => OPC6-CoA. OPC6-CoA + Acetyl-CoA <=> CoA + 3-Oxo-OPC8-CoA (R07891, EC 2.3.1.16). Catalysed by acetyl-CoA acyltransferase 1: acaa1 (128376828).
- OPC6-CoA => trans-2-Enoyl-OPC6-CoA. OPC6-CoA + FAD <=> trans-2-Enoyl-OPC6-CoA + FADH2 (R07892, EC 1.3.3.6). Catalysed by acyl-CoA oxidase: acox1, acox3.
- 3-Oxo-OPC6-CoA => OPC4-CoA. OPC4-CoA + Acetyl-CoA <=> CoA + 3-Oxo-OPC6-CoA (R07895, EC 2.3.1.16). Catalysed by acetyl-CoA acyltransferase 1: acaa1.
- OPC4-CoA => trans-2-Enoyl-OPC4-CoA. OPC4-CoA + FAD <=> trans-2-Enoyl-OPC4-CoA + FADH2 (R07896, EC 1.3.3.6). Catalysed by acyl-CoA oxidase: acox1, acox3.
- 3-Oxo-OPC4-CoA => (+)-7-Isojasmonic acid CoA. (+)-7-Isojasmonic acid CoA + Acetyl-CoA <=> CoA + 3-Oxo-OPC4-CoA (R07899, EC 2.3.1.16). Catalysed by acetyl-CoA acyltransferase 1: acaa1.
- (9Z,12Z,15Z)-Octadecatrienoic acid => Stearidonic acid. (9Z,12Z,15Z)-Octadecatrienoic acid + Reduced acceptor + Oxygen <=> Stearidonic acid + Acceptor + 2 H2O (R07861, EC 1.14.19.-). Catalysed by acyl-CoA 6-desaturase (Delta-6 desaturase): fads2 (128359300).
- Phosphatidylcholine => (9Z,12Z,15Z)-Octadecatrienoic acid. Phosphatidylcholine + H2O <=> 1-Acyl-sn-glycero-3-phosphocholine + (9Z,12Z,15Z)-Octadecatrienoic acid (R07859, EC 3.1.1.4). Catalysed by secretory phospholipase A2: 128364951, pla2g1b (128365291), 128369248, pla2g12b (128372916), pla2g10 (128379598), pla2g12a (128380279), 128380415, 128380682, 128380696; phospholipase B1, membrane-associated: plb1 (128374913), 128376862; cytosolic phospholipase A2: pla2g4ab (128361999), 128378651, 128378654; calcium-independent phospholipase A2: pla2g6 (128375057); HRAS-like suppressor 3: 128362898, 128363225, 128363271, 128375259.
- Phosphatidylcholine => (9Z,12Z,15Z)-Octadecatrienoic acid. Phosphatidylcholine + H2O <=> 2-Acyl-sn-glycero-3-phosphocholine + (9Z,12Z,15Z)-Octadecatrienoic acid (R07860, EC 3.1.1.32). Catalysed by HRAS-like suppressor 3: 128362898, 128363225, 128363271, 128375259.

This pathway is alpha-Linolenic acid metabolism - Scomber japonicus (chub mackerel).
KEGG pathway sjo00592
Class: Metabolism > Lipid metabolism
